MapMan bin: Protein biosynthesis > ribosome biogenesis > large ribosomal subunit (LSU) > LSU proteome > component RPL36a
Species: Sorghum bicolor
Database: MapMan bin assignment (PLAZA 5.0)
Identifier: 17.1.2.1.38
Parent bin: Protein biosynthesis > ribosome biogenesis > large ribosomal subunit (LSU) > LSU proteome

Genes assigned to this bin (3):
- LOC8080172 (60S ribosomal protein L44)
- LOC8080140 (60S ribosomal protein L36a)
- LOC8055538 (60S ribosomal protein L36a)
